TFAP2 (AP-2) family regulates transcription of growth factors and their receptors

Organism: Mus musculus
Source: Reactome R-MMU-8866910; GO: regulation of transcription by RNA polymerase II (GO:0006357)

Inferred computationally, by protein orthology, from the curated human pathway; names of forms and residue numbers follow that pathway's proteins.

Parent pathway: Transcriptional regulation by the AP-2 (TFAP2) family of transcription factors

References, PMID: 14744778, 22735262, 9162057, 9687504, 9182571, 15870067, 8895516, 9850080, 26832794, 10648798, 10497269, 7891714

Steps (the source gives no order):

Step 1. CGA and CGB3 bind to form Human chorionic gonadotropin (hCG)
Inputs: Lhb + CGA {glycosylated residue at 76, glycosylated residue at 102}
Outputs: Gonadotropin
Takes place in: extracellular region
Where:
  Gonadotropin = complex of Lhb, CGA {glycosylated residue at 76, glycosylated residue at 102}
References, PMID: 16123088, 1688430

Step 2. ATAD2 binds ESR1
Inputs: ATAD2 + ESR1
Outputs: ATAD2:ESR1
Takes place in: nucleoplasm
Where:
  ATAD2:ESR1 = complex of ATAD2, ESR1
References, PMID: 20581866, 19843847, 19318566, 17998543, 26308378, 23684889

Participating genes (4): Atad2, Cga, Esr1, Lhb